Histidine metabolism - Cupriavidus pinatubonensis JMP134
KEGG pathway reu00340
Organism: Cupriavidus pinatubonensis JMP134 (Prokaryotes > Bacteria > Betaproteobacteria > Cupriavidus)
Derived from the reference map by orthology, which does not show that the pathway is active here.
Class: Metabolism > Amino acid metabolism

Histidine biosynthesis, PRPP => histidine (module M00026, complete in this genome)
1) 5-Phospho-alpha-D-ribose 1-diphosphate <=> 1-(5-Phospho-D-ribosyl)-ATP. 1-(5-Phospho-D-ribosyl)-ATP + Diphosphate <=> ATP + 5-Phospho-alpha-D-ribose 1-diphosphate (R01071, EC 2.4.2.17). Catalysed by ATP phosphoribosyltransferase: Reut_A3112; ATP phosphoribosyltransferase regulatory subunit: Reut_A2077.
2) 1-(5-Phospho-D-ribosyl)-ATP => Phosphoribosyl-AMP. 1-(5-Phospho-D-ribosyl)-ATP + H2O <=> Phosphoribosyl-AMP + Diphosphate (R04035, EC 3.6.1.31). Catalysed by phosphoribosyl-ATP pyrophosphohydrolase: Reut_A3103.
3) Phosphoribosyl-AMP => 5-(5-Phospho-D-ribosylaminoformimino)-1-(5-phosphoribosyl)-imidazole-4-carboxamide. Phosphoribosyl-AMP + H2O <=> 5-(5-Phospho-D-ribosylaminoformimino)-1-(5-phosphoribosyl)-imidazole-4-carboxamide (R04037, EC 3.5.4.19). Catalysed by phosphoribosyl-AMP cyclohydrolase: Reut_A3104.
4) 5-(5-Phospho-D-ribosylaminoformimino)-1-(5-phosphoribosyl)-imidazole-4-carboxamide <=> N-(5'-Phospho-D-1'-ribulosylformimino)-5-amino-1-(5''-phospho-D-ribosyl)-4-imidazolecarboxamide (R04640, EC 5.3.1.16). Catalysed by phosphoribosylformimino-5-aminoimidazole carboxamide ribotide isomerase: Reut_A3106.
5) N-(5'-Phospho-D-1'-ribulosylformimino)-5-amino-1-(5''-phospho-D-ribosyl)-4-imidazolecarboxamide => D-erythro-1-(Imidazol-4-yl)glycerol 3-phosphate. N-(5'-Phospho-D-1'-ribulosylformimino)-5-amino-1-(5''-phospho-D-ribosyl)-4-imidazolecarboxamide + L-Glutamine <=> D-erythro-1-(Imidazol-4-yl)glycerol 3-phosphate + 1-(5'-Phosphoribosyl)-5-amino-4-imidazolecarboxamide + L-Glutamate (R04558, EC 4.3.2.10). Catalysed by imidazole glycerol-phosphate synthase subunit HisF: Reut_A3105; imidazole glycerol-phosphate synthase subunit HisH: Reut_A3107.
6) D-erythro-1-(Imidazol-4-yl)glycerol 3-phosphate => 3-(Imidazol-4-yl)-2-oxopropyl phosphate. D-erythro-1-(Imidazol-4-yl)glycerol 3-phosphate <=> 3-(Imidazol-4-yl)-2-oxopropyl phosphate + H2O (R03457, EC 4.2.1.19). Catalysed by imidazoleglycerol-phosphate dehydratase: Reut_A3109.
7) 3-(Imidazol-4-yl)-2-oxopropyl phosphate <=> L-Histidinol phosphate. L-Histidinol phosphate + 2-Oxoglutarate <=> 3-(Imidazol-4-yl)-2-oxopropyl phosphate + L-Glutamate (R03243, EC 2.6.1.9). Catalysed by histidinol-phosphate aminotransferase: Reut_A2574, Reut_A3110.
8) L-Histidinol phosphate => L-Histidinol. L-Histidinol phosphate + H2O <=> L-Histidinol + Orthophosphate (R03013, EC 3.1.3.15). Catalysed by histidinol-phosphatase: Reut_A1769; histidinol-phosphatase: Reut_A2776.
9) L-Histidinol => L-Histidinal. L-Histidinol + NAD+ <=> L-Histidinal + NADH + H+ (R03012, EC 1.1.1.23). Catalysed by histidinol dehydrogenase: Reut_A3111.
10) L-Histidinal => L-Histidine. L-Histidinal + H2O + NAD+ <=> L-Histidine + NADH + H+ (R01163, EC 1.1.1.23). Catalysed by histidinol dehydrogenase: Reut_A3111.

Histidine degradation, histidine => N-formiminoglutamate => glutamate (module M00045, complete in this genome)
1) L-Histidine => Urocanate. L-Histidine <=> Urocanate + Ammonia (R01168, EC 4.3.1.3). Catalysed by histidine ammonia-lyase: Reut_A2716, Reut_B5637.
2) Urocanate => 4-Imidazolone-5-propanoate. 4-Imidazolone-5-propanoate <=> Urocanate + H2O (R02914, EC 4.2.1.49). Catalysed by urocanate hydratase: Reut_A0896, Reut_A2715, Reut_B5636.
3) 4-Imidazolone-5-propanoate => N-Formimino-L-glutamate. 4-Imidazolone-5-propanoate + H2O <=> N-Formimino-L-glutamate (R02288, EC 3.5.2.7). Catalysed by imidazolonepropionase: Reut_A2713.
4) N-Formimino-L-glutamate => N-Formyl-L-glutamate. N-Formimino-L-glutamate + H2O <=> N-Formyl-L-glutamate + Ammonia (R02286, EC 3.5.3.13). Catalysed by formimidoylglutamate deiminase: Reut_A2712.
5) N-Formyl-L-glutamate => L-Glutamate. N-Formyl-L-glutamate + H2O <=> Formate + L-Glutamate (R00525, EC 3.5.1.68). Catalysed by N-formylglutamate deformylase: Reut_A2711.
- Alternative to steps 4-5: N-Formimino-L-glutamate => L-Glutamate. N-Formimino-L-glutamate + H2O <=> L-Glutamate + Formamide (R02285, EC 3.5.3.8). Catalysed by formiminoglutamase: Reut_A1591.

Further reactions
- L-Glutamate + L-Cysteine => gamma-L-Glutamyl-L-cysteine. ATP + L-Glutamate + L-Cysteine <=> ADP + Orthophosphate + gamma-L-Glutamyl-L-cysteine (R00894, EC 6.3.2.2). Catalysed by glutamate---cysteine ligase: Reut_A0293.
- L-Histidine => Hercynine. L-Histidine + 3 S-Adenosyl-L-methionine + H+ <=> Hercynine + 3 S-Adenosyl-L-homocysteine (R01169, EC 2.1.1.44). Catalysed by L-histidine Nalpha-methyltransferase: Reut_A0917.
- Imidazole-4-acetaldehyde => Imidazole-4-acetate. Imidazole-4-acetaldehyde + NAD+ + H2O <=> Imidazole-4-acetate + NADH + H+ (R04065, EC 1.2.1.3). Catalysed by aldehyde dehydrogenase (NAD+): Reut_A1826, Reut_A1842, Reut_A1903, Reut_A1905, Reut_A2614, Reut_B3858, Reut_B4159, Reut_B4750, Reut_B5279, Reut_C6374.
- N-Methylhistamine => Methylimidazole acetaldehyde. N-Methylhistamine + H2O + Oxygen <=> Methylimidazole acetaldehyde + Ammonia + Hydrogen peroxide (R04674, EC 1.4.3.4). Catalysed by monoamine oxidase: Reut_C6401.

Compounds on the reference map, across all species
L-Glutamate; 2-Oxoglutarate; L-Aspartate; 5-Phospho-alpha-D-ribose 1-diphosphate; L-Histidine; Carnosine; Histamine; N-Formimino-L-glutamate; Urocanate; L-Histidinol; N-Formyl-L-aspartate; N-Formyl-L-glutamate; L-Histidinol phosphate; N(pi)-Methyl-L-histidine; beta-Alanyl-N(pi)-methyl-L-histidine; 3-(Imidazol-4-yl)-2-oxopropyl phosphate; L-Histidinal; 1-(5-Phospho-D-ribosyl)-ATP; Phosphoribosyl-AMP; Imidazole-4-acetate; Imidazol-5-yl-pyruvate; N-Formimino-L-aspartate; 4-Imidazolone-5-propanoate; 1-(5-Phosphoribosyl)imidazole-4-acetate; D-erythro-1-(Imidazol-4-yl)glycerol 3-phosphate; 1-(5'-Phosphoribosyl)-5-amino-4-imidazolecarboxamide; 5-(5-Phospho-D-ribosylaminoformimino)-1-(5-phosphoribosyl)-imidazole-4-carboxamide; N-(5'-Phospho-D-1'-ribulosylformimino)-5-amino-1-(5''-phospho-D-ribosyl)-4-imidazolecarboxamide; N-Methylhistamine; Imidazole-4-acetaldehyde; (1-Ribosylimidazole)-4-acetate; 4-Imidazolone-5-acetate; 4-(beta-Acetylaminoethyl)imidazole; Hydantoin-5-propionate; Imidazole lactate; Ergothioneine; Thiourocanic acid; 4-Oxoglutaramate; Hercynine; Methylimidazole acetaldehyde; Methylimidazoleacetic acid; N-Carbamyl-L-glutamate; Isoglutamine; Formylisoglutamine; Dihydrourocanate; S-(Hercyn-2-yl)-L-cysteine S-oxide; gamma-L-Glutamyl-S-(hercyn-2-yl)-L-cysteine S-oxide

Modules complete in this genome
- Histidine biosynthesis, PRPP => histidine (M00026)
- Histidine degradation, histidine => N-formiminoglutamate => glutamate (M00045)

Related pathways
- Pentose phosphate pathway; Purine metabolism; Alanine, aspartate and glutamate metabolism
